Organism: Tabrizicola piscis K13M18, genome GCF_003940805.1 (Alphaproteobacteria); 33 of 33 orthologous groups of one pathway present.

- RplA, Ribosomal protein L1 (COG0081): EI545_RS08155 (WP_125325014.1, 232 aa)
- RplB, Ribosomal protein L2 (COG0090): EI545_RS08070 (WP_125324999.1, 279 aa)
- RplC, Ribosomal protein L3 (COG0087): EI545_RS08090 (WP_125325002.1, 286 aa)
- RplD, Ribosomal protein L4 (COG0088): EI545_RS08085 (WP_125325001.1, 206 aa)
- RplE, Ribosomal protein L5 (COG0094): EI545_RS08005 (WP_125324988.1, 186 aa)
- RplF, Ribosomal protein L6P/L9E (COG0097): EI545_RS07990 (WP_125324985.1, 177 aa)
- RplI, Ribosomal protein L9 (COG0359): EI545_RS19420 (WP_125327011.1, 189 aa)
- RplJ, Ribosomal protein L10 (COG0244): EI545_RS08150 (WP_125325013.1, 171 aa)
- RplK, Ribosomal protein L11 (COG0080): EI545_RS08160 (WP_125325015.1, 150 aa)
- RplL, Ribosomal protein L7/L12 (COG0222): EI545_RS08145 (WP_125325012.1, 124 aa)
- RplM, Ribosomal protein L13 (COG0102): EI545_RS01950 (WP_125323904.1, 154 aa)
- RplN, Ribosomal protein L14 (COG0093): EI545_RS08015 (WP_091302592.1, 122 aa)
- RplO, Ribosomal protein L15 (COG0200): EI545_RS07965 (WP_125324980.1, 159 aa)
- RplP, Ribosomal protein L16/L10AE (COG0197): EI545_RS08050 (WP_125324995.1, 137 aa)
- RplQ, Ribosomal protein L17 (COG0203): EI545_RS07935 (WP_125324974.1, 136 aa)
- RplR, Ribosomal protein L18 (COG0256): EI545_RS07985 (WP_125324984.1, 119 aa)
- RplS, Ribosomal protein L19 (COG0335): EI545_RS12925 (WP_125325849.1, 124 aa)
- RplT, Ribosomal protein L20 (COG0292): EI545_RS09275 (WP_125325209.1, 120 aa)
- RplU, Ribosomal protein L21 (COG0261): EI545_RS03120 (WP_125324114.1, 172 aa)
- RplV, Ribosomal protein L22 (COG0091): EI545_RS08060 (WP_125324997.1, 129 aa)
- RplW, Ribosomal protein L23 (COG0089): EI545_RS08080 (WP_125327296.1, 98 aa)
- RplX, Ribosomal protein L24 (COG0198): EI545_RS08010 (WP_125324989.1, 101 aa)
- RplY, Ribosomal protein L25 (general stress protein Ctc) (COG1825): EI545_RS07485 (WP_125324893.1, 202 aa)
- RpmA, Ribosomal protein L27 (COG0211): EI545_RS03115 (WP_125324113.1, 89 aa), EI545_RS08135 (WP_125325010.1, 1412 aa)
- RpmB, Ribosomal protein L28 (COG0227): EI545_RS15395 (WP_125326287.1, 95 aa)
- RpmC, Ribosomal protein L29 (COG0255): EI545_RS08025 (WP_125324991.1, 66 aa)
- RpmD, Ribosomal protein L30/L7E (COG1841): EI545_RS07975 (WP_125324982.1, 62 aa)
- RpmE, Ribosomal protein L31 (COG0254): EI545_RS12930 (WP_125325850.1, 73 aa)
- RpmF, Ribosomal protein L32 (COG0333): EI545_RS20150 (WP_125327143.1, 68 aa)
- RpmG, Ribosomal protein L33 (COG0267): EI545_RS15600 (WP_008027883.1, 55 aa)
- RpmH, Ribosomal protein L34 (COG0230): EI545_RS07780 (WP_125324946.1, 44 aa)
- RpmI, Ribosomal protein L35 (COG0291): EI545_RS09270 (WP_100196796.1, 66 aa)
- RpmJ, Ribosomal protein L36 (COG0257): EI545_RS10100 (WP_023666132.1, 41 aa)

Pathway or system: Ribosome 50S subunit.
